Fatty acid degradation - Sulfolobus sp. E11-6
KEGG pathway sulo00071
Organism: Sulfolobus sp. E11-6 (Prokaryotes > Archaea > Thermoproteota > Sulfolobus)
Genes are placed on KEGG's reference pathway by orthology. The organism may not use every step.
Class: Metabolism > Lipid metabolism

[Reactions]
  Palmitoyl-CoA => trans-Hexadec-2-enoyl-CoA. Palmitoyl-CoA + FAD <=> trans-Hexadec-2-enoyl-CoA + FADH2 (R01279, EC 1.3.8.7). Catalysed by acyl-CoA dehydrogenase: GFS33_03820.
  trans-Hexadec-2-enoyl-CoA <=> (S)-3-Hydroxyhexadecanoyl-CoA. (S)-3-Hydroxyhexadecanoyl-CoA <=> trans-Hexadec-2-enoyl-CoA + H2O (R04738, EC 4.2.1.17). Catalysed by enoyl-CoA hydratase: GFS33_06140.
  Tetradecanoyl-CoA => trans-Tetradec-2-enoyl-CoA. Tetradecanoyl-CoA + FAD <=> trans-Tetradec-2-enoyl-CoA + FADH2 (R03990, EC 1.3.8.7). Catalysed by acyl-CoA dehydrogenase: GFS33_03820.
  trans-Tetradec-2-enoyl-CoA <=> (S)-3-Hydroxytetradecanoyl-CoA. (S)-3-Hydroxytetradecanoyl-CoA <=> trans-Tetradec-2-enoyl-CoA + H2O (R04740, EC 4.2.1.17). Catalysed by enoyl-CoA hydratase: GFS33_06140.
  Lauroyl-CoA => 2-trans-Dodecenoyl-CoA. Lauroyl-CoA + FAD <=> 2-trans-Dodecenoyl-CoA + FADH2 (R03857, EC 1.3.8.7). Catalysed by acyl-CoA dehydrogenase: GFS33_03820.
  2-trans-Dodecenoyl-CoA <=> (S)-3-Hydroxydodecanoyl-CoA. (S)-3-Hydroxydodecanoyl-CoA <=> 2-trans-Dodecenoyl-CoA + H2O (R04170, EC 4.2.1.17). Catalysed by enoyl-CoA hydratase: GFS33_06140.
  Decanoyl-CoA => trans-Dec-2-enoyl-CoA. Decanoyl-CoA + FAD <=> trans-Dec-2-enoyl-CoA + FADH2 (R04754, EC 1.3.8.7). Catalysed by acyl-CoA dehydrogenase: GFS33_03820.
  trans-Dec-2-enoyl-CoA <=> (S)-Hydroxydecanoyl-CoA. (S)-Hydroxydecanoyl-CoA <=> trans-Dec-2-enoyl-CoA + H2O (R04744, EC 4.2.1.17). Catalysed by enoyl-CoA hydratase: GFS33_06140.
  Octanoyl-CoA => trans-Oct-2-enoyl-CoA. Octanoyl-CoA + FAD <=> trans-Oct-2-enoyl-CoA + FADH2 (R03777, EC 1.3.8.7). Catalysed by acyl-CoA dehydrogenase: GFS33_03820.
  trans-Oct-2-enoyl-CoA <=> (S)-3-Hydroxyoctanoyl-CoA. (S)-3-Hydroxyoctanoyl-CoA <=> trans-Oct-2-enoyl-CoA + H2O (R04746, EC 4.2.1.17). Catalysed by enoyl-CoA hydratase: GFS33_06140.
  Hexanoyl-CoA => trans-Hex-2-enoyl-CoA. Hexanoyl-CoA + FAD <=> trans-Hex-2-enoyl-CoA + FADH2 (R04751, EC 1.3.8.1, 1.3.8.7). Catalysed by butyryl-CoA dehydrogenase: GFS33_04330; acyl-CoA dehydrogenase: GFS33_03820.
  trans-Hex-2-enoyl-CoA <=> (S)-Hydroxyhexanoyl-CoA. (S)-Hydroxyhexanoyl-CoA <=> trans-Hex-2-enoyl-CoA + H2O (R04749, EC 4.2.1.17). Catalysed by enoyl-CoA hydratase: GFS33_06140.
  3-Oxohexanoyl-CoA <=> Butanoyl-CoA + Acetyl-CoA. Acetyl-CoA + Butanoyl-CoA <=> CoA + 3-Oxohexanoyl-CoA (R01177, EC 2.3.1.9). Catalysed by acetyl-CoA C-acetyltransferase: GFS33_04960, GFS33_06135, GFS33_08810, GFS33_09710, GFS33_11245, GFS33_11250, GFS33_00785.
  Butanoyl-CoA => Crotonoyl-CoA. Butanoyl-CoA + FAD <=> FADH2 + Crotonoyl-CoA (R01175, EC 1.3.8.1, 1.3.8.7). Catalysed by butyryl-CoA dehydrogenase: GFS33_04330; acyl-CoA dehydrogenase: GFS33_03820.
  Crotonoyl-CoA <=> (S)-3-Hydroxybutanoyl-CoA. (S)-3-Hydroxybutanoyl-CoA <=> Crotonoyl-CoA + H2O (R03026, EC 4.2.1.17). Catalysed by enoyl-CoA hydratase: GFS33_06140.
  Acetoacetyl-CoA <=> Acetyl-CoA. 2 Acetyl-CoA <=> CoA + Acetoacetyl-CoA (R00238, EC 2.3.1.9). Catalysed by acetyl-CoA C-acetyltransferase: GFS33_04960, GFS33_06135, GFS33_08810, GFS33_09710, GFS33_11245, GFS33_11250, GFS33_00785.
  Hexadecanoic acid <=> Palmitoyl-CoA. ATP + Hexadecanoic acid + CoA <=> AMP + Palmitoyl-CoA + Diphosphate (R01280, EC 6.2.1.3). Catalysed by long-chain-fatty-acid---CoA ligase: GFS33_04200, GFS33_09655.
  Primary alcohol <=> Aldehyde. Primary alcohol + NAD+ <=> Aldehyde + NADH + H+ (R00623, EC 1.1.1.1). Catalysed by alcohol dehydrogenase: GFS33_07730; alcohol dehydrogenase, propanol-preferring: GFS33_08020, GFS33_10310, GFS33_10685, GFS33_08215.
  Oxidized rubredoxin => Reduced rubredoxin. 2 Reduced rubredoxin + NAD+ + H+ <=> 2 Oxidized rubredoxin + NADH (R02000, EC 1.18.1.3). Catalysed by 3-phenylpropionate/trans-cinnamate dioxygenase ferredoxin reductase component: GFS33_07570, GFS33_07705.

[Modules complete in this genome]
  beta-Oxidation, acyl-CoA synthesis (M00086)
